Glutathione metabolism in Bradyrhizobium betae

Class: Sulfur metabolism. Proteins placed by automatic annotation (unreviewed entries).

Member: gamma-glutamyltransferase (EC 2.3.2.2); glutathione gamma-glutamate hydrolase (EC 3.4.19.13). Genes: B5V03_11035 (A0A4Q1V914), B5V03_12060 (A0A4Q1VA49)
  an N-terminal (5-L-glutamyl)-[peptide] + an alpha-amino acid = 5-L-glutamyl amino acid + an N-terminal L-alpha-aminoacyl-[peptide] [RHEA:23904]
  an S-substituted glutathione + H2O = an S-substituted L-cysteinylglycine + L-glutamate [RHEA:59468]
  glutathione + H2O = L-cysteinylglycine + L-glutamate [RHEA:28807]
Member: glutathione gamma-glutamate hydrolase (EC 3.4.19.13); gamma-glutamyltransferase (EC 2.3.2.2). Genes: B5V03_23050 (A0A4Q1UWU1)
  glutathione + H2O = L-cysteinylglycine + L-glutamate [RHEA:28807]
  an S-substituted glutathione + H2O = an S-substituted L-cysteinylglycine + L-glutamate [RHEA:59468]
  an N-terminal (5-L-glutamyl)-[peptide] + an alpha-amino acid = 5-L-glutamyl amino acid + an N-terminal L-alpha-aminoacyl-[peptide] [RHEA:23904]
